Folate transport and metabolism - Kocuria flava
KEGG pathway kfv04981
Organism: Kocuria flava (Prokaryotes > Bacteria > Actinomycetota > Kocuria)
Derived from the reference map by orthology, which does not show that the pathway is active here.
Class: Organismal Systems > Digestive system

Genes
- AS188_13675: hypothetical protein [K01934; EC 6.3.3.2]
- AS188_14245: dihydrofolate reductase [K00287; EC 1.5.1.3]
- AS188_00365: serine hydroxymethyltransferase [K00600; EC 2.1.2.1]
- AS188_03530: serine hydroxymethyltransferase [K00600; EC 2.1.2.1]
- AS188_06915: serine hydroxymethyltransferase [K00600; EC 2.1.2.1]
- AS188_14240: thymidylate synthase [K00560; EC 2.1.1.45]
